# Pyrimidine metabolism - Bacillus arachidis
KEGG pathway bard00240
Organism: Bacillus arachidis (Prokaryotes > Bacteria > Bacilli > Bacillus)
Genes are placed on KEGG's reference pathway by orthology. The organism may not use every step.
Class: Metabolism > Nucleotide metabolism

Pyrimidine ribonucleotide biosynthesis, UMP => UDP/UTP,CDP/CTP (module M00052, complete in this genome):
1. UMP <=> UDP. ATP + UMP <=> ADP + UDP (R00158, EC 2.7.4.22). Catalysed by uridylate kinase: pyrH (QRY57_18895), pyrH (QRY57_10165).
2. UDP <=> UTP. ATP + UDP <=> ADP + UTP (R00156, EC 2.7.4.6). Catalysed by nucleoside-diphosphate kinase: ndk (QRY57_09350).
3. UTP => CTP. ATP + UTP + Ammonia <=> ADP + Orthophosphate + CTP (R00571, EC 6.3.4.2). Catalysed by CTP synthase: pyrG (QRY57_26225). Alternatively: ATP + UTP + L-Glutamine + H2O <=> ADP + Orthophosphate + CTP + L-Glutamate (R00573, EC 6.3.4.2). Catalysed by CTP synthase: pyrG.
4. CTP <=> CDP. ATP + CDP <=> ADP + CTP (R00570, EC 2.7.4.6). Catalysed by nucleoside-diphosphate kinase: ndk.

De novo pyrimidine biosynthesis, glutamine (+ PRPP) => UMP (module M00051, partly present):
1. L-Glutamine => Carbamoyl phosphate. 2 ATP + L-Glutamine + HCO3- + H2O <=> 2 ADP + Orthophosphate + L-Glutamate + Carbamoyl phosphate (R00575, EC 6.3.5.5). Catalysed by carbamoyl-phosphate synthase large subunit: carB (QRY57_19205); carbamoyl-phosphate synthase small subunit: QRY57_19210.
2. Carbamoyl phosphate => N-Carbamoyl-L-aspartate. Carbamoyl phosphate + L-Aspartate <=> Orthophosphate + N-Carbamoyl-L-aspartate (R01397, EC 2.1.3.2). Catalysed by aspartate carbamoyltransferase catalytic subunit: QRY57_19220.
3. N-Carbamoyl-L-aspartate <=> (S)-Dihydroorotate. (S)-Dihydroorotate + H2O <=> N-Carbamoyl-L-aspartate (R01993, EC 3.5.2.3). Catalysed by dihydroorotase: pyrC (QRY57_19215).
4. (S)-Dihydroorotate <=> Orotate. (S)-Dihydroorotate + NAD+ <=> Orotate + H+ + NADH (R01869, EC 1.3.1.14). Catalysed by dihydroorotate dehydrogenase electron transfer subunit: pyrK (QRY57_19200); dihydroorotate dehydrogenase (NAD+) catalytic subunit: pyrD (QRY57_19195).
5. Orotate + 5-Phospho-alpha-D-ribose 1-diphosphate <=> Orotidine 5'-phosphate. Orotidine 5'-phosphate + Diphosphate <=> Orotate + 5-Phospho-alpha-D-ribose 1-diphosphate (R01870, EC 2.4.2.10). Catalysed by orotate phosphoribosyltransferase: pyrE (QRY57_19185).
6. Orotidine 5'-phosphate => UMP. Orotidine 5'-phosphate <=> UMP + CO2 (R00965, EC 4.1.1.23). Catalysed by orotidine-5'-phosphate decarboxylase: pyrF (QRY57_19190).

Pyrimidine deoxyribonucleotide biosynthesis, UDP => dTTP (module M00938, partly present):
1. UDP => dUDP. dUDP + Thioredoxin disulfide + H2O <=> Thioredoxin + UDP (R02018, EC 1.17.4.1). Catalysed by ribonucleoside-diphosphate reductase beta chain: nrdF (QRY57_08510).
2. dUDP <=> dUTP. ATP + dUDP <=> ADP + dUTP (R02331, EC 2.7.4.6). Catalysed by nucleoside-diphosphate kinase: ndk.
3. dUTP => dUMP. Reaction R02100. No gene is listed for this step.
4. dUMP => dTMP. dUMP + 5,10-Methylenetetrahydrofolate <=> Dihydrofolate + dTMP (R02101, EC 2.1.1.45). Catalysed by thymidylate synthase: QRY57_12505.
5. dTMP => dTDP. ATP + dTMP <=> ADP + dTDP (R02094, EC 2.7.4.9). Catalysed by dTMP kinase: tmk (QRY57_01825).
6. dTDP <=> dTTP. ATP + dTDP <=> ADP + dTTP (R02093, EC 2.7.4.6). Catalysed by nucleoside-diphosphate kinase: ndk.

Deoxyribonucleotide biosynthesis, ADP/GDP/CDP/UDP => dATP/dGTP/dCTP/dUTP (module M00053, partly present):
1. ADP => dADP. dADP + Thioredoxin disulfide + H2O <=> Thioredoxin + ADP (R02017, EC 1.17.4.1). Catalysed by ribonucleoside-diphosphate reductase beta chain: nrdF.
2. dADP => dATP. ATP + dADP <=> ADP + dATP (R01137, EC 2.7.4.6). Catalysed by nucleoside-diphosphate kinase: ndk.
3. New starting compound: GDP => dGDP. dGDP + Thioredoxin disulfide + H2O <=> GDP + Thioredoxin (R02019, EC 1.17.4.1). Catalysed by ribonucleoside-diphosphate reductase beta chain: nrdF.
4. dGDP => dGTP. ATP + dGDP <=> ADP + dGTP (R01857, EC 2.7.4.6). Catalysed by nucleoside-diphosphate kinase: ndk.
5. New starting compound: CDP => dCDP. dCDP + Thioredoxin disulfide + H2O <=> Thioredoxin + CDP (R02024, EC 1.17.4.1). Catalysed by ribonucleoside-diphosphate reductase beta chain: nrdF.
6. dCDP <=> dCTP. ATP + dCDP <=> ADP + dCTP (R02326, EC 2.7.4.6). Catalysed by nucleoside-diphosphate kinase: ndk.
7. New starting compound: UDP => dUDP. Reaction R02018 (nrdF), as in step 1 of module M00938.
8. dUDP <=> dUTP. Reaction R02331 (ndk), as in step 2 of module M00938.

Further reactions:
* Uracil => UMP. UMP + Diphosphate <=> Uracil + 5-Phospho-alpha-D-ribose 1-diphosphate (R00966, EC 2.4.2.9). Catalysed by uracil phosphoribosyltransferase: upp (QRY57_26105); pyrimidine operon attenuation protein / uracil phosphoribosyltransferase: pyrR (QRY57_19230).
* UMP => Uridine. UMP + H2O <=> Uridine + Orthophosphate (R00963, EC 3.1.3.5). Catalysed by 5'-nucleotidase: QRY57_20285, QRY57_24565, QRY57_08985.
* Uridine => UMP. ATP + Uridine <=> ADP + UMP (R00964, EC 2.7.1.48). Catalysed by uridine kinase: QRY57_15060, udk (QRY57_21610).
* Uridine => UMP. UTP + Uridine <=> UDP + UMP (R00967). Catalysed by uridine kinase: QRY57_15060, udk.
* Uridine => UMP. GTP + Uridine <=> GDP + UMP (R00968, EC 2.7.1.48). Catalysed by uridine kinase: QRY57_15060, udk.
* Uridine => UMP. ITP + Uridine <=> IDP + UMP (R00970). Catalysed by uridine kinase: QRY57_15060, udk.
* Uridine <=> Uracil. Uridine + Orthophosphate <=> Uracil + alpha-D-Ribose 1-phosphate (R01876, EC 2.4.2.2). Catalysed by pyrimidine-nucleoside phosphorylase: QRY57_10795, QRY57_20210.
* Uridine => UMP. dGTP + Uridine <=> dGDP + UMP (R01880). Catalysed by uridine kinase: QRY57_15060, udk.
* Uridine => UMP. dTTP + Uridine <=> dTDP + UMP (R02097). Catalysed by uridine kinase: QRY57_15060, udk.
* Uridine => UMP. dCTP + Uridine <=> dCDP + UMP (R02327). Catalysed by uridine kinase: QRY57_15060, udk.
* Uridine => UMP. dUTP + Uridine <=> dUDP + UMP (R02332). Catalysed by uridine kinase: QRY57_15060, udk.
* dUMP => dUDP. ATP + dUMP <=> ADP + dUDP (R02098, EC 2.7.4.9). Catalysed by dTMP kinase: tmk.
* dUMP => Deoxyuridine. dUMP + H2O <=> Deoxyuridine + Orthophosphate (R02102, EC 3.1.3.5). Catalysed by 5'-nucleotidase: QRY57_20285, QRY57_24565, QRY57_08985.
* Deoxyuridine => dUMP. ATP + Deoxyuridine <=> ADP + dUMP (R02099, EC 2.7.1.21). Catalysed by thymidine kinase: QRY57_26185.
* Deoxyuridine <=> Uracil. Deoxyuridine + Orthophosphate <=> Uracil + 2-Deoxy-D-ribose 1-phosphate (R02484, EC 2.4.2.2). Catalysed by pyrimidine-nucleoside phosphorylase: QRY57_10795, QRY57_20210.
* dTMP => Thymidine. dTMP + H2O <=> Thymidine + Orthophosphate (R01569, EC 3.1.3.5). Catalysed by 5'-nucleotidase: QRY57_20285, QRY57_24565, QRY57_08985.
* Thymidine => dTMP. ATP + Thymidine <=> ADP + dTMP (R01567, EC 2.7.1.21). Catalysed by thymidine kinase: QRY57_26185.
* Thymidine <=> Thymine + 2-Deoxy-D-ribose 1-phosphate. Thymidine + Orthophosphate <=> Thymine + 2-Deoxy-D-ribose 1-phosphate (R01570, EC 2.4.2.2). Catalysed by pyrimidine-nucleoside phosphorylase: QRY57_10795, QRY57_20210.
* dTTP => dTMP. dTTP + H2O <=> dTMP + Diphosphate (R11323, EC 3.6.1.-). Catalysed by nucleoside triphosphate pyrophosphatase: QRY57_21960.
* UTP => UMP. UTP + H2O <=> UMP + Diphosphate (R00662, EC 3.6.1.-). Catalysed by nucleoside triphosphate pyrophosphatase: QRY57_21960.
* UTP => dUTP. UTP + Formate <=> dUTP + CO2 + H2O (R11635, EC 1.1.98.6). Catalysed by ribonucleoside-triphosphate reductase (formate): QRY57_17670.
* CTP => CMP. CTP + H2O <=> CMP + Diphosphate (R00515, EC 3.6.1.-). Catalysed by nucleoside triphosphate pyrophosphatase: QRY57_21960.
* Cytosine <=> Cytidine. Cytidine + Orthophosphate <=> Cytosine + alpha-D-Ribose 1-phosphate (R02296, EC 2.4.2.2). Catalysed by pyrimidine-nucleoside phosphorylase: QRY57_10795, QRY57_20210.
* Cytidine => CMP. ATP + Cytidine <=> ADP + CMP (R00513, EC 2.7.1.48). Catalysed by uridine kinase: QRY57_15060, udk.
* CMP => Cytidine. CMP + H2O <=> Cytidine + Orthophosphate (R00511, EC 3.1.3.5). Catalysed by 5'-nucleotidase: QRY57_20285, QRY57_24565, QRY57_08985.
* Cytidine => CMP. UTP + Cytidine <=> UDP + CMP (R00516). Catalysed by uridine kinase: QRY57_15060, udk.
* CMP <=> CDP. ATP + CMP <=> ADP + CDP (R00512, EC 2.7.4.25). Catalysed by CMP/dCMP kinase: cmk (QRY57_09260).
* dCMP => dUMP. dCMP + H2O <=> dUMP + Ammonia (R01663, EC 3.5.4.12). Catalysed by dCMP deaminase: QRY57_21375.
* dCMP => Deoxycytidine. dCMP + H2O <=> Deoxycytidine + Orthophosphate (R01664, EC 3.1.3.5). Catalysed by 5'-nucleotidase: QRY57_20285, QRY57_24565, QRY57_08985.
* Deoxycytidine => dCMP. ATP + Deoxycytidine <=> ADP + dCMP (R01666, EC 2.7.1.74). Catalysed by deoxyadenosine/deoxycytidine kinase: QRY57_01740.
* dCMP <=> dCDP. ATP + dCMP <=> ADP + dCDP (R01665, EC 2.7.4.25). Catalysed by CMP/dCMP kinase: cmk.
* 2'-Deoxy-5-hydroxymethylcytidine-5'-diphosphate => 2'-Deoxy-5-hydroxymethylcytidine-5'-triphosphate. 2'-Deoxy-5-hydroxymethylcytidine-5'-diphosphate + ATP <=> 2'-Deoxy-5-hydroxymethylcytidine-5'-triphosphate + ADP (R00139, EC 2.7.4.6). Catalysed by nucleoside-diphosphate kinase: ndk.
* Deoxycytidine => Deoxyuridine. Deoxycytidine + H2O <=> Deoxyuridine + Ammonia (R02485, EC 3.5.4.5). Catalysed by cytidine deaminase: QRY57_10800, QRY57_21245.
* Cytidine => CMP. GTP + Cytidine <=> GDP + CMP (R00517, EC 2.7.1.48). Catalysed by uridine kinase: QRY57_15060, udk.
* Cytidine => CMP. dATP + Cytidine <=> dADP + CMP (R01548). Catalysed by uridine kinase: QRY57_15060, udk.
* Cytidine => Uridine. Cytidine + H2O <=> Uridine + Ammonia (R01878, EC 3.5.4.5). Catalysed by cytidine deaminase: QRY57_10800, QRY57_21245.
* Cytidine => CMP. dGTP + Cytidine <=> dGDP + CMP (R02091). Catalysed by uridine kinase: QRY57_15060, udk.
* Cytidine => CMP. dCTP + Cytidine <=> dCDP + CMP (R02371). Catalysed by uridine kinase: QRY57_15060, udk.
* Cytidine => CMP. dUTP + Cytidine <=> dUDP + CMP (R02372). Catalysed by uridine kinase: QRY57_15060, udk.
* CTP => dCTP. CTP + Formate <=> dCTP + CO2 + H2O (R11636, EC 1.1.98.6). Catalysed by ribonucleoside-triphosphate reductase (formate): QRY57_17670.
* 2',3'-Cyclic UMP => 3'-UMP. 2',3'-Cyclic UMP + H2O <=> 3'-UMP (R03538, EC 3.1.4.16). Catalysed by 2',3'-cyclic-nucleotide 2'-phosphodiesterase / 3'-nucleotidase: QRY57_15975, cpdB (QRY57_20410); 2',3'-cyclic-nucleotide 2'-phosphodiesterase: QRY57_18550.
* 3'-UMP => Uridine. 3'-UMP + H2O <=> Uridine + Orthophosphate (R01877, EC 3.1.3.6). Catalysed by 2',3'-cyclic-nucleotide 2'-phosphodiesterase / 3'-nucleotidase: QRY57_15975, cpdB.
* 2',3'-Cyclic CMP => 3'-CMP. 2',3'-Cyclic CMP + H2O <=> 3'-CMP (R03929, EC 3.1.4.16). Catalysed by 2',3'-cyclic-nucleotide 2'-phosphodiesterase / 3'-nucleotidase: QRY57_15975, cpdB; 2',3'-cyclic-nucleotide 2'-phosphodiesterase: QRY57_18550.
* 3'-CMP => Cytidine. 3'-CMP + H2O <=> Cytidine + Orthophosphate (R02370, EC 3.1.3.6). Catalysed by 2',3'-cyclic-nucleotide 2'-phosphodiesterase / 3'-nucleotidase: QRY57_15975, cpdB.

Compounds on the reference map, across all species:
UDP; DNA; RNA; CMP; CTP; L-Glutamine; UTP; Urea; beta-Alanine; UMP; Uracil; CDP; 5-Phospho-alpha-D-ribose 1-diphosphate; Carbamoyl phosphate; Thymine; Thymidine; 3-Oxopropanoate; dCMP; Orotate; Uridine; (S)-Dihydroorotate; dTDP; dTMP; dUMP; Cytosine; Malonate; 5,6-Dihydrouracil; N-Carbamoyl-L-aspartate; dCTP; dTTP; dUTP; Cytidine; Deoxyuridine; 2-Deoxy-D-ribose 1-phosphate; dCDP; Barbiturate; Deoxycytidine; 3',5'-Cyclic CMP; 3-Hydroxypropanoate; Orotidine 5'-phosphate; Pseudouridine 5'-phosphate; (R)-3-Amino-2-methylpropanoate; dUDP; 3'-UMP; Carbamate; Pseudouridine; Methylmalonate; 2',3'-Cyclic CMP; 2',3'-Cyclic UMP; 5-Methylcytosine; 3-Ureidopropionate; 5-Hydroxymethyldeoxycytidylate; 5-Methylbarbiturate; 3'-CMP; P1,P4-Bis(5'-uridyl) tetraphosphate; 2'-Deoxy-5-hydroxymethylcytidine-5'-diphosphate; 2'-Deoxy-5-hydroxymethylcytidine-5'-triphosphate; 3-Oxo-3-ureidopropanoate; (Z)-3-Ureidoacrylate peracid; (Z)-3-Peroxyaminoacrylate; Aminoacrylate; Ureidoacrylate; 3-Oxo-3-ureidoisobutyrate; (R)-5,6-Dihydrothymine; (R)-3-Ureidoisobutyrate; 3',5'-Cyclic UMP

Modules complete in this genome:
* Pyrimidine ribonucleotide biosynthesis, UMP => UDP/UTP,CDP/CTP (M00052)

Related pathways:
* Pentose phosphate pathway; Arginine biosynthesis; Alanine, aspartate and glutamate metabolism; Valine, leucine and isoleucine degradation; beta-Alanine metabolism
